(S)-allantoin degradation in Mucor saturninus

Class: Nitrogen metabolism. Proteins placed by automatic annotation (unreviewed entries).

Sub-pathway: allantoate from (S)-allantoin
Step 1 of 1: allantoinase (EC 3.5.2.5). Genes: INT47_005163 (A0A8H7QVS8)
  (S)-allantoin + H2O = allantoate + H(+) [RHEA:17029]
